Organism: Triticum dicoccoides
Source: MapMan bin assignment (PLAZA 5.0)

Genes assigned to this bin (4):
LOC119300716, LOC119307050, TRIDC1AG009290, TRIDC1BG011490

MapMan bin: Protein biosynthesis > ribosome biogenesis > small ribosomal subunit (SSU) > SSU processome > pre-40S ribosomal subunit nuclear assembly > assembly factor (RRP5)
Identifier: 17.1.3.2.1.9
Parent bin: Protein biosynthesis > ribosome biogenesis > small ribosomal subunit (SSU) > SSU processome > pre-40S ribosomal subunit nuclear assembly
